# Homologous recombination - Armigeres subalbatus
KEGG pathway asua03440
Organism: Armigeres subalbatus (Eukaryotes > Animals > Insects > Diptera)
The steps and any description are KEGG's general ones. This genome's genes are matched to them by orthology.
Class: Genetic Information Processing > Replication and repair

Interactions and regulation (reference wiring, genes placed by orthology)
  Key: -> activation, -| inhibition, => induced expression, =| repressed expression, --- binding, -+- dissociation, ..> indirect effect, -/- lost interaction, ... state change.
  rad50 --- mre11
  rad50 is linked to 134204706 [NBN]/134228015 [NBN] (relation type not given)

Genes
  mtSSB (134204990): single-stranded DNA-binding protein, mitochondrial [K03111]
  rad50 (134205132): DNA repair protein RAD50 [K10866; EC 3.6.-.-]
  mre11 (134222199): double-strand break repair protein MRE11 [K10865]
  134204706: nibrin-like isoform X1 [K10867]
  134228015: nibrin-like isoform X1 [K10867]
  tefu (134212086): serine/threonine-protein kinase ATM [K04728; EC 2.7.11.1]
  mus101 (134225397): LOW QUALITY PROTEIN: DNA topoisomerase 2-binding protein 1-A [K10728]
  134211095: uncharacterized protein LOC134211095 isoform X1 [K08775]
  RpA-70 (134223274): replication protein A 70 kDa DNA-binding subunit [K07466]
  134202476: replication protein A 32 kDa subunit-like [K10739]
  134203743: replication protein A 32 kDa subunit-like [K10739]
  134212318: replication protein A 32 kDa subunit-like [K10739]
  RPA3 (134212063): uncharacterized protein LOC134212063 [K10740]
  spn-A (134206210): DNA repair protein RAD51 homolog 1 [K04482]
  134224691: DNA repair protein RAD51 homolog 3-like isoform X1 [K10870]
  134211562: DNA repair protein RAD51 homolog 4-like [K10871]
  134215504: DNA repair protein XRCC2-like isoform X1 [K10879]
  134223820: DNA repair protein XRCC3 [K10880]
  okr (134211979): DNA repair and recombination protein RAD54-like [K10875; EC 5.6.2.-]
  134211244: DNA repair and recombination protein RAD54B-like [K10877; EC 5.6.2.-]
  PolD1 (134224764): DNA polymerase delta catalytic subunit [K02327; EC 2.7.7.7]
  PolD2 (134216853): DNA polymerase delta subunit 2 [K02328]
  134217236: neurofilament medium polypeptide-like [K03504]
  Blm (134225310): recQ-like DNA helicase Blm isoform X1 [K10901; EC 5.6.2.4]
  Top3alpha (134212040): DNA topoisomerase 3-alpha [K03165; EC 5.6.2.1]
  Top3beta (134223465): DNA topoisomerase 3-beta [K03165; EC 5.6.2.1]
  mus81 (134212469): crossover junction endonuclease MUS81 [K08991; EC 3.1.22.-]
  mms4 (134205026): crossover junction endonuclease EME1 [K10882; EC 3.1.22.-]
